Phospholipid metabolism in Alkalicella caledoniensis

Class: Lipid metabolism. Proteins placed by automatic annotation (unreviewed entries).

Member: acyl phosphate:glycerol-3-phosphate acyltransferase (EC 2.3.1.275). Genes: plsY (HYG86_15525, A0A7G9WBL5), plsY (HYG86_01470, A0A7G9WD14)
  an acyl phosphate + sn-glycerol 3-phosphate = a 1-acyl-sn-glycero-3-phosphate + phosphate [RHEA:34075]
Member: phosphate acyltransferase (EC 2.3.1.274). Genes: plsX (HYG86_17145, A0A7G9WDI3)
  a fatty acyl-[ACP] + phosphate = an acyl phosphate + holo-[ACP] [RHEA:42292]
